188915.3 (emmamglass/ProbioticsAndWomensHealth): Pentose phosphate pathway
Organism: Mycobacterium engbaekii
19 reactions and 22 genes.
The model file names no subsystems; reactions are grouped by the subsystem or pathway that their identifiers have in BiGG, VMH, KEGG or MetaCyc, so a group may be only a fragment of its pathway.
The model names genes by KEGG entries, such as salx:SALLE_v1c03860. These are probably homologs, not this organism's own genes.

1. Phosphoglucomutase (rxn34262_c), EC 5.4.2.2, 5.4.2.7
   Ribose 1-phosphate <-> alpha-D-Ribose 5-phosphate  (cytosol)
   Genes: salx:SALLE_v1c03860

2. Transketolase (rxn34273_c), EC 2.2.1.1
   D-Xylulose5-phosphate + alpha-D-Ribose 5-phosphate <-> Sedoheptulose7-phosphate + Glyceraldehyde3-phosphate  (cytosol)
   Genes: rfa:A3L23_04943 or mhib:MHIB_17100

3. D-Fructose 6-phosphate:D-glyceraldehyde-3-phosphate glycolaldehyde transferase (rxn27536_c), EC 2.2.1.1
   D-Xylulose5-phosphate + D-Erythrose4-phosphate <-> 6-O-phosphonato-beta-D-fructofuranose + Glyceraldehyde3-phosphate  (cytosol)
   Genes: rfa:A3L23_04943 or mhib:MHIB_17100

4. Transaldolase (rxn33318_c), EC 2.2.1.2
   Glyceraldehyde3-phosphate + Sedoheptulose7-phosphate <-> D-fructose-6-phosphate + D-Erythrose4-phosphate  (cytosol)
   Genes: mhib:MHIB_17110

5. 2-Deoxy-D-Ribose-5-Phosphate Acetaldehyde-Lyase (D-Glyceraldehyde-3-Phosphate-Forming) (rxn00784_c), EC 4.1.2.4
   deoxyribose-5-phosphate <-> Acetaldehyde + Glyceraldehyde3-phosphate  (cytosol)
   Genes: tid:Thein_0176 or mhib:MHIB_39830

6. ATP:(R)-glycerate 2-phosphotransferase (rxn27876_c), EC 2.7.1.-, 2.7.1.165, 2.7.1.31
   ATP + Glycerate <-> ADP + H+ + 2-Phospho-D-glycerate  (cytosol)
   Genes: mmin:MMIN_33090

7. beta-D-Glucose:NADP+ 1-oxoreductase (rxn01109_c), EC 1.1.1.119, 1.1.1.47
   NADP + beta-D-Glucose <-> NADPH + H+ + Gluconolactone  (cytosol)
   Genes: bop:AXW83_14840

8. D-Glucono-1,5-lactone lactonohydrolase (rxn01107_c), EC 3.1.1.17
   Gluconolactone + H2O <-> GLCN + H+  (cytosol)
   Genes: mass:CR152_09365 or mik:FOE78_05070

9. Gluconokinase (rxn34226_c), EC 2.7.1.12
   GLCN + ATP <-> ADP + H+ + 6-Phospho-D-gluconate  (cytosol)
   Genes: ttk:TST_0022

10. Phosphogluconate Dehydrogenase (Decarboxylating) (rxn38009_c), EC 1.1.1.351, 1.1.1.44
   6-Phospho-D-gluconate + NADP <-> D-Ribulose5-phosphate + NADPH + CO2  (cytosol)
   Genes: snu:SPNA45_01674 or mkr:MKOR_00050 or mhib:MHIB_14140 or mhib:MHIB_14490

11. 5-phosphoribose isomerase (rxn38284_c), EC 5.3.1.6
   ribose-5-phosphate <-> D-Ribulose5-phosphate  (cytosol)
   Genes: mhib:MHIB_09000

12. Erythrose-4-Phosphate Epimerase (rxn28146_c), EC 5.1.3.1
   D-Ribulose5-phosphate <-> D-Xylulose5-phosphate  (cytosol)
   Genes: mhib:MHIB_17360

13. D-Xylulose 5-Phosphate D-Glyceraldehyde-3-Phosphate-Lyase (Adding Phosphate; Acetyl-Phosphate-Forming) (rxn01187_c), EC 4.1.2.22, 4.1.2.9
   Phosphate + D-Xylulose5-phosphate -> H2O + Glyceraldehyde3-phosphate + Acetylphosphate  (cytosol)
   Genes: mhib:MHIB_14280

14. 6-Phosphogluconolactonase (rxn19018_c), EC 3.1.1.31
   H2O + 6-phospho-D-glucono-1-5-lactone <-> H+ + 6-Phospho-D-gluconate  (cytosol)
   Genes: mhib:MHIB_17140

15. beta-D-Glucose:NAD+ 1-oxoreductase (rxn01108_c), EC 1.1.1.118, 1.1.1.47
   NAD + beta-D-Glucose <-> NADH + H+ + Gluconolactone  (cytosol)
   Genes: bop:AXW83_14840

16. 6-phosphoglucose dehydrogenase (rxn38115_c), EC 1.1.1.49
   NADP + beta-D-Glucose 6-phosphate <-> 6-phospho-D-glucono-1-5-lactone + NADPH + H+  (cytosol)
   Genes: mhib:MHIB_17120

17. Ribokinase (rxn33469_c), EC 2.7.1.15
   ATP + D-Ribose <-> ADP + H+ + ribose-5-phosphate  (cytosol)
   Genes: mhib:MHIB_09320

18. 5-phosphoribose pyrophosphorylase (rxn38273_c), EC 2.7.6.1
   ATP + ribose-5-phosphate <-> AMP + H+ + PRPP  (cytosol)
   Genes: mhib:MHIB_04790

19. Deoxyribokinase (rxn01987_c), EC 2.7.1.15
   ADP + H+ + deoxyribose-5-phosphate <-> Thyminose + ATP  (cytosol)
   Genes: mhib:MHIB_09320

Genes: rfa:A3L23_04943, mhib:MHIB_17100, snu:SPNA45_01674, mkr:MKOR_00050, mhib:MHIB_14140, mhib:MHIB_14490, mhib:MHIB_17110, salx:SALLE_v1c03860, mhib:MHIB_09000, ttk:TST_0022, tid:Thein_0176, mhib:MHIB_39830, mhib:MHIB_04790, mmin:MMIN_33090, mass:CR152_09365, mik:FOE78_05070, bop:AXW83_14840, mhib:MHIB_17120, mhib:MHIB_14280, mhib:MHIB_17140, mhib:MHIB_09320, mhib:MHIB_17360